Organism: Roseovarius faecimaris. Proteins placed by automatic annotation (unreviewed entries).

Sub-pathway: IMP from hypoxanthine
Step 1 of 1: hypoxanthine phosphoribosyltransferase (EC 2.4.2.8). Genes: hpt (EI983_09205, A0A6I6IMW2)
  GMP + diphosphate = guanine + 5-phospho-alpha-D-ribose 1-diphosphate [RHEA:25424]
  IMP + diphosphate = hypoxanthine + 5-phospho-alpha-D-ribose 1-diphosphate [RHEA:17973]

Pathway: IMP biosynthesis via salvage pathway (purine metabolism) in Roseovarius faecimaris.
